A KEGG organism pathway
Organism: Priestia megaterium QM B1551 (Prokaryotes > Bacteria > Bacilli > Priestia)
Genes are placed on KEGG's reference pathway by orthology. The organism may not use every step.

[Reaction sequence 1]
Step 1: Pyruvate + Thiamin diphosphate => 2-(alpha-Hydroxyethyl)thiamine diphosphate. Pyruvate + Thiamin diphosphate <=> 2-(alpha-Hydroxyethyl)thiamine diphosphate + CO2 (R00014, EC 1.2.4.1). Catalysed by pyruvate dehydrogenase E1 component subunit alpha: pdhA (BMQ_1346); pyruvate dehydrogenase E1 component subunit beta: pdhB (BMQ_1347).
Step 2: 2-(alpha-Hydroxyethyl)thiamine diphosphate + Enzyme N6-(lipoyl)lysine <=> [Dihydrolipoyllysine-residue acetyltransferase] S-acetyldihydrolipoyllysine + Thiamin diphosphate (R03270, EC 1.2.4.1). Catalysed by pyruvate dehydrogenase E1 component subunit alpha: pdhA; pyruvate dehydrogenase E1 component subunit beta: pdhB.
Step 3: [Dihydrolipoyllysine-residue acetyltransferase] S-acetyldihydrolipoyllysine <=> Acetyl-CoA + Enzyme N6-(dihydrolipoyl)lysine. Acetyl-CoA + Enzyme N6-(dihydrolipoyl)lysine <=> CoA + [Dihydrolipoyllysine-residue acetyltransferase] S-acetyldihydrolipoyllysine (R02569, EC 2.3.1.12). Catalysed by pyruvate dehydrogenase E2 component (dihydrolipoyllysine-residue acetyltransferase): pdhC (BMQ_1348), acoC (BMQ_1881).
* Alternative to steps 1-3: Pyruvate => Acetyl-CoA. Pyruvate + CoA + NAD+ <=> Acetyl-CoA + CO2 + NADH + H+ (R00209, EC 1.2.1.104). Catalysed by pyruvate dehydrogenase E1 component subunit alpha: pdhA; pyruvate dehydrogenase E1 component subunit beta: pdhB; dihydrolipoyl dehydrogenase: pdhD (BMQ_1349), acoL (BMQ_1882), lpdV (BMQ_4440); pyruvate dehydrogenase E2 component (dihydrolipoyllysine-residue acetyltransferase): pdhC, acoC. Alternatively: 2 Reduced ferredoxin + Acetyl-CoA + CO2 + 2 H+ <=> 2 Oxidized ferredoxin + Pyruvate + CoA (R01196, EC 1.2.7.11). Catalysed by 2-oxoglutarate/2-oxoacid ferredoxin oxidoreductase subunit alpha: BMQ_4114; 2-oxoglutarate/2-oxoacid ferredoxin oxidoreductase subunit beta: BMQ_4113.
Step 4: Enzyme N6-(dihydrolipoyl)lysine <=> Enzyme N6-(lipoyl)lysine. Enzyme N6-(dihydrolipoyl)lysine + NAD+ <=> Enzyme N6-(lipoyl)lysine + NADH + H+ (R07618, EC 1.8.1.4). Catalysed by dihydrolipoyl dehydrogenase: pdhD, acoL, lpdV.

[Reaction sequence 2]
Step 1: Acetyl-CoA <=> Acetyl phosphate. Acetyl-CoA + Orthophosphate <=> CoA + Acetyl phosphate (R00230, EC 2.3.1.8). Catalysed by phosphate acetyltransferase: pta (BMQ_5202).
Step 2: Acetyl phosphate <=> Acetate. ATP + Acetate <=> ADP + Acetyl phosphate (R00315, EC 2.7.2.1). Catalysed by acetate kinase: ackA (BMQ_4793).

[Reaction sequence 3]
Step 1: Phosphoenolpyruvate + CO2 => Oxaloacetate. Orthophosphate + Oxaloacetate <=> H2O + Phosphoenolpyruvate + CO2 (R00345, EC 4.1.1.31). Catalysed by phosphoenolpyruvate carboxylase: BMQ_0811.
Step 2: Oxaloacetate <=> (S)-Malate. (S)-Malate + NAD+ <=> Oxaloacetate + NADH + H+ (R00342, EC 1.1.1.37). Catalysed by malate dehydrogenase: mdh (BMQ_3673), mdh (BMQ_4768).

[Further reactions]
* Pyruvate <=> Phosphoenolpyruvate. ATP + Pyruvate + H2O <=> AMP + Phosphoenolpyruvate + Orthophosphate (R00199, EC 2.7.9.2). Catalysed by pyruvate, water dikinase: BMQ_3513.
* Phosphoenolpyruvate => Pyruvate. ATP + Pyruvate <=> ADP + Phosphoenolpyruvate (R00200, EC 2.7.1.40). Catalysed by pyruvate kinase: pyk (BMQ_4774).
* Pyruvate => Acetyl phosphate. Pyruvate + Orthophosphate + Oxygen <=> Acetyl phosphate + Hydrogen peroxide + CO2 (R00207, EC 1.2.3.3). Catalysed by pyruvate oxidase: BMQ_1144, BMQ_2710.
* Acetyl phosphate => Acetate. Acetyl phosphate + H2O <=> Acetate + Orthophosphate (R00317, EC 3.6.1.7). Catalysed by acylphosphatase: BMQ_2209.
* Acetate <=> Acetyl adenylate. ATP + Acetate <=> Diphosphate + Acetyl adenylate (R00316, EC 6.2.1.1). Catalysed by acetyl-CoA synthetase: BMQ_2460, acsA (BMQ_4812).
* Acetyl adenylate <=> Acetyl-CoA. Acetyl adenylate + CoA <=> AMP + Acetyl-CoA (R00236, EC 6.2.1.1). Catalysed by acetyl-CoA synthetase: BMQ_2460, acsA.
* Acetyl-CoA => Acetoacetyl-CoA. 2 Acetyl-CoA <=> CoA + Acetoacetyl-CoA (R00238, EC 2.3.1.9). Catalysed by acetyl-CoA C-acetyltransferase: BMQ_2371, BMQ_2497, BMQ_4407, mmgA (BMQ_5185).
* Acetyl-CoA => (S)-Malate. (S)-Malate + CoA <=> Acetyl-CoA + H2O + Glyoxylate (R00472, EC 2.3.3.9). Catalysed by malate synthase: glcB (BMQ_2857).
* (S)-Malate <=> Pyruvate. (S)-Malate + NAD+ <=> Pyruvate + CO2 + NADH + H+ (R00214, EC 1.1.1.38). Catalysed by malate dehydrogenase (oxaloacetate-decarboxylating): BMQ_2057, BMQ_2080, BMQ_2633, BMQ_3090, BMQ_3748, BMQ_4778.
* Pyruvate => Oxaloacetate. ATP + Pyruvate + HCO3- <=> ADP + Orthophosphate + Oxaloacetate (R00344, EC 6.4.1.1). Catalysed by pyruvate carboxylase: pycA (BMQ_1369).
* Acetate <=> Acetyl-CoA. Succinyl-CoA + Acetate <=> Acetyl-CoA + Succinate (R10343, EC 2.8.3.18). Catalysed by succinyl-CoA:acetate CoA-transferase: BMQ_2719.
* Acetyl-CoA => Malonyl-CoA. ATP + Acetyl-CoA + HCO3- <=> ADP + Orthophosphate + Malonyl-CoA (R00742, EC 6.4.1.2). Catalysed by acetyl-CoA carboxylase, biotin carboxylase subunit: accC (BMQ_2486), BMQ_4289, accC (BMQ_4461); acetyl-CoA carboxylase carboxyl transferase subunit alpha: accA (BMQ_4775); acetyl-CoA carboxylase carboxyl transferase subunit beta: accD (BMQ_4776); acetyl-CoA carboxylase biotin carboxyl carrier protein: accB (BMQ_2487), BMQ_4288, accB (BMQ_4462).
* Acetyl-CoA => alpha-Isopropylmalate. alpha-Isopropylmalate + CoA <=> Acetyl-CoA + 3-Methyl-2-oxobutanoic acid + H2O (R01213, EC 2.3.3.13). Catalysed by 2-isopropylmalate synthase: leuA (BMQ_4697).
* Oxaloacetate <=> Phosphoenolpyruvate. ATP + Oxaloacetate <=> ADP + Phosphoenolpyruvate + CO2 (R00341, EC 4.1.1.49). Catalysed by phosphoenolpyruvate carboxykinase (ATP): pckA (BMQ_4862).
* Phosphoenolpyruvate => Pyruvate. Nucleoside triphosphate + Pyruvate <=> NDP + Phosphoenolpyruvate (R02320, EC 2.7.1.40). Catalysed by pyruvate kinase: pyk.
* (S)-Malate <=> Fumarate. (S)-Malate <=> Fumarate + H2O (R01082, EC 4.2.1.2). Catalysed by fumarate hydratase, class I: BMQ_0386.
* (S)-Malate <=> Oxaloacetate. (S)-Malate + FAD <=> Oxaloacetate + FADH2 (R01257, EC 1.1.5.4). Catalysed by malate dehydrogenase (quinone): mqo (BMQ_2747), mqo (BMQ_2842).
* (S)-Lactate <=> Pyruvate. (S)-Lactate + NAD+ <=> Pyruvate + NADH + H+ (R00703, EC 1.1.1.27). Catalysed by L-lactate dehydrogenase: ldh (BMQ_0521).
* Ethanol <=> Acetaldehyde. Ethanol + NADP+ <=> Acetaldehyde + NADPH + H+ (R00746, EC 1.1.1.2). Catalysed by alcohol dehydrogenase (NADP+): BMQ_3479.
* Acetaldehyde <=> Acetyl-CoA. Acetaldehyde + CoA + NAD+ <=> Acetyl-CoA + NADH + H+ (R00228, EC 1.2.1.10). Catalysed by acetaldehyde dehydrogenase (acetylating): eutE (BMQ_3679); acetaldehyde dehydrogenase: mhpF (BMQ_3588).
* Acetaldehyde <=> Acetate. Acetaldehyde + NAD+ + H2O <=> Acetate + NADH + H+ (R00710, EC 1.2.1.3). Catalysed by aldehyde dehydrogenase (NAD+): BMQ_1564, BMQ_2140, BMQ_3373.
* Ethanol <=> Acetaldehyde. Ethanol + NAD+ <=> Acetaldehyde + NADH + H+ (R00754, EC 1.1.1.1). Catalysed by S-(hydroxymethyl)glutathione dehydrogenase / alcohol dehydrogenase: BMQ_0823, BMQ_1767.
* (R)-S-Lactoylglutathione => (R)-Lactate. (R)-S-Lactoylglutathione + H2O <=> Glutathione + (R)-Lactate (R01736, EC 3.1.2.6). Catalysed by hydroxyacylglutathione hydrolase: BMQ_2279, BMQ_4498.
* Methylglyoxal <=> (S)-Lactaldehyde. (S)-Lactaldehyde + NADP+ <=> Methylglyoxal + NADPH + H+ (R02260, EC 1.1.1.283). Catalysed by methylglyoxal/glyoxal reductase: BMQ_0912.
* (R)-S-Lactoylglutathione <=> Methylglyoxal. (R)-S-Lactoylglutathione <=> Glutathione + Methylglyoxal (R02530, EC 4.4.1.5). Catalysed by lactoylglutathione lyase: BMQ_1159, BMQ_3266, BMQ_3365, BMQ_4934.

[Other genes on the map]
* BMQ_1065: 2,5-diketo-D-gluconic acid reductase

This pathway is Pyruvate metabolism - Priestia megaterium QM B1551.
KEGG pathway bmq00620
Class: Metabolism > Carbohydrate metabolism

[Modules complete in this genome]
* Phosphate acetyltransferase-acetate kinase pathway, acetyl-CoA => acetate (M00579)
* CAM (Crassulacean acid metabolism), dark (M00168)
* Pyruvate oxidation, pyruvate => acetyl-CoA (M00307)
